EMBL GEMs Deinococcus ficus DSM 19119: Glutamate metabolism
Organism: Deinococcus ficus DSM 19119
4 reactions and 6 genes.
The model file names no subsystems; reactions are grouped by the subsystem or pathway that their identifiers have in BiGG, VMH, KEGG or MetaCyc, so a group may be only a fragment of its pathway.

1. Glutamine synthetase (GLNS), EC 6.3.1.2
   ATP + L-Glutamate + Ammonium → ADP + L-Glutamine + H+ + Phosphate  (cytosol)
   Genes: WP_027463005.1 or WP_051307767.1

2. Glutamate synthase (NADPH) (GLUSy), EC 1.4.1.13
   2-Oxoglutarate + L-Glutamine + H+ + NADPH → 2 L-Glutamate + NADP+  (cytosol)
   Genes: WP_027463339.1 and WP_081425882.1

3. Glutamate dehydrogenase  NAD (GLUDxi), EC 1.4.1.4
   L-Glutamate + H2O + NAD+ → 2-Oxoglutarate + H+ + NADH + Ammonium  (cytosol)
   Genes: WP_022800206.1 or WP_027463368.1

4. Glutamate dehydrogenase (NADP) (GLUDy), EC 1.4.1.4
   L-Glutamate + H2O + NADP+ ⇌ 2-Oxoglutarate + H+ + NADPH + Ammonium  (cytosol)
   Genes: WP_027463368.1

Genes: WP_027463005.1, WP_051307767.1, WP_022800206.1, WP_027463368.1, WP_027463339.1, WP_081425882.1